Gluconeogenesis in Malaciobacter mytili LMG 24559

Genome GCF_003346775.1 (Campylobacterota); 3 of 6 orthologous groups present.

- PckA, Phosphoenolpyruvate carboxykinase, ATP-dependent (COG1866; EC 4.1.1.49): AMYT_RS07250 (WP_114841882.1, 526 aa)
- Fbp, Fructose-1,6-bisphosphatase (COG0158; EC 3.1.3.11): AMYT_RS07290 (WP_114841890.1, 281 aa)
- SuhB, Archaeal fructose-1,6-bisphosphatase (COG0483; EC 3.1.3.11): AMYT_RS02770 (WP_114841045.1, 255 aa), AMYT_RS09850 (WP_114842378.1, 240 aa)
Not found in this genome: PpsA (COG0574), PckG (COG1274), FbpC (COG3855)
